Organism: Knoellia subterranea KCTC 19937. Proteins placed by automatic annotation (unreviewed entries).

Sub-pathway: L-homocysteine from S-adenosyl-L-homocysteine
Step 1 of 1: adenosylhomocysteinase (EC 3.13.2.1). Genes: ahcY (N803_16290, A0A0A0JJN6)
  S-adenosyl-L-homocysteine + H2O = L-homocysteine + adenosine [RHEA:21708]

Pathway: L-homocysteine biosynthesis (amino-acid biosynthesis) in Knoellia subterranea KCTC 19937.
